Yeats2
Organism: Mus musculus (translated from human by orthology)
Identifier: Q3TUF7
Protein name: YEATS domain-containing protein 2

Regulation collected from pathway and interaction resources:
1. Atm (Serine-protein kinase ATM) acts on Yeats2 [SPIKE; PMID 17525332]
2. Atr acts on Yeats2 [SPIKE; PMID 18077418]
3. Ar (Androgen receptor) regulates transcription of Yeats2 [HTRIdb; PMID 20610535]
4. Epas1 (Endothelial PAS domain-containing protein 1) regulates transcription of Yeats2 [PAZAR; PMID 20061373]